Organism: Miscanthus sinensis
Source: MapMan bin assignment (PLAZA 5.0)

DNA-binding factor (2):
Misin14G103000, Misin15G122700

Regulatory protein (2):
Misin03G121800, Misin04G125700

MapMan bin: Chromatin organisation > organelle machinery > plastid nucleoid-associated activities
Identifier: 12.6.2
Parent bin: Chromatin organisation > organelle machinery
Child terms with annotated genes: Chromatin organisation > organelle machinery > plastid nucleoid-associated activities > DNA-binding factor (PEND) (2); Chromatin organisation > organelle machinery > plastid nucleoid-associated activities > regulatory protein (TCP34) (2)
